Menaquinone biosynthesis in Parasphingopyxis algicola JCM 31719

Genome GCF_013378075.1 (Alphaproteobacteria); 4 of 12 orthologous groups present.

- MenH, 2-succinyl-6-hydroxy-2,4-cyclohexadiene-1-carboxylate synthase (COG0596; EC 4.2.99.20): HFP57_RS01705 (WP_176868145.1, 286 aa), HFP57_RS02230 (WP_176868237.1, 418 aa), HFP57_RS02235 (WP_176871104.1, 404 aa), HFP57_RS03195 (WP_176868445.1, 292 aa), HFP57_RS04000 (WP_218135070.1, 257 aa), HFP57_RS04245 (WP_176868627.1, 291 aa), HFP57_RS06470 (WP_176869020.1, 324 aa), HFP57_RS06965 (WP_176869108.1, 301 aa), HFP57_RS07395 (WP_176869181.1, 293 aa), HFP57_RS07455 (WP_176869192.1, 136 aa), HFP57_RS07780 (WP_176869249.1, 299 aa), HFP57_RS08430 (WP_176869364.1, 263 aa), HFP57_RS10050 (WP_176869641.1, 296 aa), HFP57_RS10260 (WP_176869678.1, 300 aa), HFP57_RS11230 (WP_176871279.1, 379 aa), HFP57_RS11425 (WP_176869883.1, 249 aa), HFP57_RS12745 (WP_176870138.1, 579 aa), HFP57_RS13035 (WP_176870193.1, 311 aa), HFP57_RS13945 (WP_176870354.1, 270 aa), HFP57_RS14160 (WP_176870388.1, 454 aa), HFP57_RS14560 (WP_176870457.1, 299 aa), HFP57_RS15745 (WP_176870672.1, 286 aa), HFP57_RS15800 (WP_176870680.1, 271 aa), HFP57_RS15850 (WP_176870689.1, 305 aa), HFP57_RS15925 (WP_176870703.1, 326 aa), HFP57_RS15970 (WP_176870711.1, 262 aa), HFP57_RS16090 (WP_176870733.1, 273 aa), HFP57_RS16095 (WP_176870734.1, 278 aa), HFP57_RS16100 (WP_176870735.1, 321 aa), HFP57_RS16135 (WP_176870741.1, 269 aa), HFP57_RS16610 (WP_176870840.1, 291 aa), HFP57_RS16815 (WP_176870875.1, 302 aa), HFP57_RS16890 (WP_176870890.1, 302 aa), HFP57_RS16920 (WP_176870895.1, 296 aa), HFP57_RS17850 (WP_176871061.1, 525 aa)
- MenE/FadK, O-succinylbenzoic acid-CoA ligase (COG0318; EC 6.2.1.26): HFP57_RS00730 (WP_176867974.1, 556 aa), HFP57_RS02210 (WP_176868233.1, 538 aa), HFP57_RS02460 (WP_246263259.1, 561 aa), HFP57_RS02465 (WP_176868279.1, 614 aa), HFP57_RS02950 (WP_176868404.1, 502 aa), HFP57_RS04385 (WP_176871144.1, 532 aa), HFP57_RS05755 (WP_176868892.1, 527 aa), HFP57_RS06515 (WP_176869028.1, 577 aa), HFP57_RS09150 (WP_176869483.1, 503 aa), HFP57_RS10415 (WP_176869707.1, 520 aa), HFP57_RS10505 (WP_176869725.1, 541 aa), HFP57_RS10645 (WP_176869750.1, 512 aa), HFP57_RS13925 (WP_176870350.1, 495 aa), HFP57_RS14635 (WP_246263682.1, 588 aa), HFP57_RS16450 (WP_176870809.1, 524 aa), HFP57_RS16480 (WP_246263209.1, 544 aa), HFP57_RS17360 (WP_176870974.1, 506 aa)
- FadM, 1,4-dihydroxy-2-naphthoyl-CoA hydrolase (COG0824; EC 3.1.2.28): HFP57_RS02060 (WP_176868207.1, 141 aa), HFP57_RS08285 (WP_176869337.1, 139 aa), HFP57_RS10850 (WP_176869780.1, 151 aa), HFP57_RS13740 (WP_176870318.1, 131 aa), HFP57_RS17060 (WP_176870920.1, 138 aa)
- MtnN, Futalosine hydrolase (COG0775; EC 3.2.2.26): HFP57_RS03970 (WP_246263344.1, 486 aa)
Not found in this genome: MenF (COG1169), MenD (COG1165), MenC (COG1441), MenB (COG0447), MenA (COG1575), MqnA (COG1427), Add (COG1816), MqnD (COG2107)
